One subsystem of 2850323.3 (emmamglass/ProbioticsAndWomensHealth), a genome-scale metabolic model of Diplocloster agilis: 9 reactions and 18 genes.
The model file names no subsystems; reactions are grouped by the subsystem or pathway that their identifiers have in BiGG, VMH, KEGG or MetaCyc, so a group may be only a fragment of its pathway.
Gene identifiers with a prefix, such as cpy:Cphy_1496, appear to be sequence matches in KEGG and can belong to other species.

- 5-Fluorodihydrouracil + H2O <=> 2-Fluoro-3-ureidopropionic acid + H+ in the cytosol. 5,6-dihydro-5-fluorouracil amidohydrolase (EC 3.5.2.2), encoded by cpy:Cphy_1496.
- Ribose 1-phosphate + 5-FU => 5-Fluorouridine + Phosphate in the cytosol. 5-fluorouridine:phosphate alpha-D-ribosyltransferase (EC 2.4.2.3), encoded by mbf:BHV42_07335 or spoa:EQM13_03920 or psyt:DSAG12_03462 or anr:Ana3638_13130 or ssm:Spirs_3920.
- ATP + 5-Fluorouridine <=> 5-Fluorouridine monophosphate + ADP + H+ in the cytosol. ATP:5-fluorouridine 5'-phosphotransferase (EC 2.7.1.48), encoded by cdy:F3K33_14480 or rum:CK1_18370.
- 6-Methylmercaptopurine + PRPP <=> 6-Methylthioinosine-5'-monophosphate + PPi + H+ in the cytosol. 6-Methylthiopurine 5'-Monophosphate Ribonucleotide:Diphosphate Phospho-D-Ribosyltransferase (EC 2.4.2.8), encoded by pbp:STSP1_02033 or blau:DQQ01_13610.
- Mercaptopurine + PRPP <=> 6-Thioinosine 5'-monophosphate + PPi + H+ in the cytosol. 6-Thioinosine 5'-Monophosphate:Diphosphate Phospho-D-Ribosyltransferase (EC 2.4.2.8), encoded by pbp:STSP1_02033 or blau:DQQ01_13610.
- H2O + 6-Thioinosine 5'-monophosphate + NAD <=> 6-Thioxanthine 5'-monophosphate + H+ + NADH in the cytosol. 6-thioinosine 5'-monophosphate:NAD+ oxidoreductase (EC 1.1.1.205), encoded by mja:MJ_1616 or adg:Adeg_1137 or blau:DQQ01_12145.
- H2O + ATP + L-Glutamine + 6-Thioxanthine 5'-monophosphate <=> 6-Thioguanosine monophosphate + PPi + AMP + L-Glutamate + 3 H+ in the cytosol. 6-Thioxanthine 5'-Monophosphate:L-Glutamine Amido-Ligase (Amp-Forming) (EC 6.3.5.2), encoded by csr:Cspa_c04460 or chv:CHELV3228_0390 or csci:HDCHBGLK_01950.
- Thioguanine + PRPP <=> 6-Thioguanosine monophosphate + PPi + H+ in the cytosol. 6-Thioguanosine Monophosphate:Diphosphate Phospho-D-Ribosyltransferase (EC 2.4.2.8), encoded by pbp:STSP1_02033 or blau:DQQ01_13610.
- 5'-Deoxy-5-fluorocytidine + H2O + H+ <=> Doxifluridine + NH3 in the cytosol. 5'-deoxy-5-fluorocytidine aminohydrolase (EC 3.5.4.5), encoded by bprs:CK3_29390 or capr:EQM14_12455.

Genes: mja:MJ_1616, adg:Adeg_1137, blau:DQQ01_12145, cpy:Cphy_1496, mbf:BHV42_07335, spoa:EQM13_03920, psyt:DSAG12_03462, anr:Ana3638_13130, ssm:Spirs_3920, pbp:STSP1_02033, blau:DQQ01_13610, csr:Cspa_c04460, chv:CHELV3228_0390, csci:HDCHBGLK_01950, cdy:F3K33_14480, rum:CK1_18370, bprs:CK3_29390, capr:EQM14_12455

Subsystem: Drug metabolism - other enzymes